superoxide radicals degradation

Organism: Synechococcus sp. PCC 11901
Source: CyanoCyc_PCC11901 (gene list; steps from MetaCyc) (computationally predicted pathway/genome database)

Reactions in order:
1. 2 superoxide + 2 H+ => hydrogen peroxide + dioxygen (EC 1.15.1.1; SUPEROX-DISMUT-RXN; location: periplasm (sensu Gram-negative Bacteria), cytosol)
2. 2 hydrogen peroxide => 2 H2O + dioxygen (EC 1.11.1.6, 1.11.1.21; CATAL-RXN; location: periplasm (sensu Gram-negative Bacteria), cytosol)

Genes (2): FEK30_RS05280, FEK30_RS01675

Identifier: DETOX1-PWY
Synonyms: removal of superoxide radicals
Pathway class: Reactive Oxygen Species Degradation
Part of: reactive oxygen species degradation
Expected taxonomic range: Eukaryota; Bacteria
References: PMID 11997379, 16126858, 8819328, 1731963, 7953568, 9765550, 9214587, 2263641, 12232134, 8668130

Summary (from the reference record of this pathway):
General Background

All organisms living in an aerobic environment are exposed to reactive oxygen species (ROS) that are formed through metabolic processes and various environmental stresses such as drought, air pollutants, UV light and high light intensities, chilling temperatures and external chemicals [PMID 11997379]. For example, active oxygen species are produced during the β-oxidation of fatty acids or as a result of photorespiration in photosynthetic organisms [PMID 8819328]. ROS such as superoxide and hydroxyl radicals as well as hydrogen peroxide can cause significant damage to proteins, nucleic acids and cell organelles.

Most of the aerobic organisms have developed defense systems to face oxidative stress and to scavenge oxidative radicals in the form of enzymes that can detoxify ROS, such as superoxide dismutase (SOD) and hydroperoxidase (CAT) [Beyer87]. For example, Arabidopsis thaliana, a member of the mustard family (oilseed plants), stores energy reserves preliminary as lipids that undergo β-oxidation during germination. The hydrogen peroxide that is produced during this metabolic process is detoxified by catalase. Another form of ROS, superoxide radicals, are by-products of aerobic electron transfer chains, and are disposed of by the action of superoxide dismutase. Since ROS can be found in any compartment of the eukaryotic cell, organisms have developed small gene families encoding for several SOD and CAT enzymes that operate in the various cell compartments [PMID 9765550, 9214587].

About This Pathway

SODs represent the first line of defense against ROS, converting superoxide radicals to hydrogen peroxide and water. SODs are differentiated with regard to their metal cofactor. There are iron-dependent, manganese-dependent and copper/zinc-dependent SODs, which differ not only in their metal cofactor but also in their subcellular location. In plants, FeSODs are located in chloroplasts and are regarded the most ancient SOD group. MnSODs are found in the mitochondrion and the peroxisome and are structurally very similar to FeSODs. The last group, the Cu-ZnSODs operates in chloroplasts, the cytosol and even the extracellular space. They are structurally very different from the other two SOD groups because of the different electrical properties of copper in comparison to iron or manganese, which resulted in a major structural change in the protein [PMID 11997379].

To date seven SODs have been identified in Arabidopsis thaliana, three of them iron-dependent, three having copper as metal cofactor and one manganese-dependent SOD [PMID 1731963, 2263641, 9765550]. It has been demonstrated that a copper-chaperone (AtCCS, At1g12520) is crucial for the activation of all three Cu/Zn-dependent SODs in this organism. The SOD holoenzyme usually constitutes either a homodimer or a homotetramer. However, the exact composition of the SODs in Arabidopsis is currently not known and remains to be verified (here displayed as polypeptides).

Catalase is second in the defense line against active oxygen, converting hydrogen peroxide into water and oxygen. Three genes encoding subunits of catalase and at least 6 catalase isoenzymes have been identified in Arabidopsis so far [PMID 12232134, 9214587, 8819328, 8668130]. Besides their implication in detoxifying ROS, catalases are thought to play a role in the signal transduction pathway in plants leading to the development of SAR (systemic aquired resistance) [PMID 7953568]. The functional protein of catalase is a tetramer but the question whether it exists as homo- or heterotetramer of different subunits remains to be investigated.
